Organism: Petrocella atlantisensis. Proteins placed by automatic annotation (unreviewed entries).

Sub-pathway: phosphatidylglycerol from CDP-diacylglycerol
Step 1 of 2: CDP-diacylglycerol--glycerol-3-phosphate 1-phosphatidyltransferase (EC 2.7.8.5). Genes: pgsA (PATL70BA_0408, A0A3P7NY99), PATL70BA_2285 (A0A3P7PWW4)
  a CDP-1,2-diacyl-sn-glycerol + sn-glycerol 3-phosphate = a 1,2-diacyl-sn-glycero-3-phospho-(1'-sn-glycero-3'-phosphate) + CMP + H(+) [RHEA:12593]

Pathway: phosphatidylglycerol biosynthesis (phospholipid metabolism) in Petrocella atlantisensis.
